Cell wall organisation > cell wall proteins > hydroxyproline-rich glycoprotein activities > arabinogalactan-protein activities > arabinogalactan protein glycosylation > hydroxyproline O-galactosyltransferase (GALT)
Gossypium hirsutum, MapMan bin assignment (PLAZA 5.0)

Identifier: 21.4.1.1.5.1
Parent bin: Cell wall organisation > cell wall proteins > hydroxyproline-rich glycoprotein activities > arabinogalactan-protein activities > arabinogalactan protein glycosylation

Genes assigned to this bin (12):
- Gohir.A02G056700
- Gohir.A03G075800
- Gohir.A03G145200
- Gohir.A04G097200
- Gohir.A07G070700
- Gohir.A10G044200
- Gohir.D02G061900
- Gohir.D02G168600
- Gohir.D03G090100
- Gohir.D04G137000
- Gohir.D07G075200
- Gohir.D10G045400
